Phenylacetate degradation in Paracoccus thiocyanatus

Class: Aromatic compound metabolism. Proteins placed by automatic annotation (unreviewed entries).

Member: phenylacetate--CoA ligase (EC 6.2.1.30). Genes: paaF (DIE28_12825, A0A3D8P958)
  2-phenylacetate + ATP + CoA = phenylacetyl-CoA + AMP + diphosphate [RHEA:20956]
